L-alanine degradation via dehydrogenase pathway in Nocardioides eburneiflavus

Class: Amino-acid degradation. Proteins placed by automatic annotation (unreviewed entries).

Sub-pathway: NH(3) and pyruvate from L-alanine
Step 1 of 1: alanine dehydrogenase (EC 1.4.1.1). Genes: ald (EXE59_18785, A0A4Z1BWW5), ald (EXE59_15225, A0A4Z1CKD3), ald (EXE59_19120, A0A4Z1CMT9)
  L-alanine + NAD(+) + H2O = pyruvate + NH4(+) + NADH + H(+) [RHEA:18405]
